# Biosynthesis of various plant secondary metabolites - Streptomyces sirii
KEGG pathway ssir00999
Organism: Streptomyces sirii (Prokaryotes > Bacteria > Actinomycetota > Streptomyces)
The steps and any description are KEGG's general ones. This genome's genes are matched to them by orthology.
Only part of this genome's gene assignments is listed here.
Class: Metabolism > Biosynthesis of other secondary metabolites

## Reactions
* L-Methionine => S-Adenosyl-L-methionine. Orthophosphate + Diphosphate + S-Adenosyl-L-methionine <=> ATP + L-Methionine + H2O (R00177, EC 2.5.1.6). Catalysed by S-adenosylmethionine synthetase: metK (WAB15_08230).
* cis-beta-D-Glucosyl-2-hydroxycinnamate => cis-2-Hydroxycinnamate. cis-beta-D-Glucosyl-2-hydroxycinnamate + H2O <=> cis-2-Hydroxycinnamate + D-Glucose (R04998, EC 3.2.1.21). Catalysed by beta-glucosidase: WAB15_01020, WAB15_36315.
